# RNA processing > pre-RNA splicing > spliceosome-associated non-snRNP MOS4-associated complex (MAC) > associated components

Organism: Manihot esculenta
Source: MapMan bin assignment (MapMan store resource 540)

RNA processing > pre-RNA splicing > spliceosome-associated non-snRNP MOS4-associated complex (MAC) > associated components > component MAC5 (2):
LOC110609151, LOC110617207

RNA processing > pre-RNA splicing > spliceosome-associated non-snRNP MOS4-associated complex (MAC) > associated components > component Bud13 (1):
LOC110601607

RNA processing > pre-RNA splicing > spliceosome-associated non-snRNP MOS4-associated complex (MAC) > associated components > component Prp17 (1):
LOC110628219

RNA processing > pre-RNA splicing > spliceosome-associated non-snRNP MOS4-associated complex (MAC) > associated components > component CWC15 (1):
- LOC110610531 (protein CWC15 homolog)

RNA processing > pre-RNA splicing > spliceosome-associated non-snRNP MOS4-associated complex (MAC) > associated components > component SKIP/MAC6 (2):
LOC110611751 LOC110603676

RNA processing > pre-RNA splicing > spliceosome-associated non-snRNP MOS4-associated complex (MAC) > associated components > component MAC7 (1):
LOC110613691

RNA processing > pre-RNA splicing > spliceosome-associated non-snRNP MOS4-associated complex (MAC) > associated components > component ISY1/MAC8 (1):
- LOC110627147 (pre-mRNA-splicing factor ISY1 homolog)

RNA processing > pre-RNA splicing > spliceosome-associated non-snRNP MOS4-associated complex (MAC) > associated components > component SYF1/MAC9 (2):
LOC110603647 manes.17g039900

RNA processing > pre-RNA splicing > spliceosome-associated non-snRNP MOS4-associated complex (MAC) > associated components > component CRN/MAC10 (2):
LOC110609680 LOC110609681

RNA processing > pre-RNA splicing > spliceosome-associated non-snRNP MOS4-associated complex (MAC) > associated components > component SYF2 (1):
- LOC110627200 (pre-mRNA-splicing factor syf2)

RNA processing > pre-RNA splicing > spliceosome-associated non-snRNP MOS4-associated complex (MAC) > associated components > component MOS2 (2):
LOC122721190, LOC110611168

RNA processing > pre-RNA splicing > spliceosome-associated non-snRNP MOS4-associated complex (MAC) > associated components > component Bud31 (2):
- LOC110621041 (protein BUD31 homolog 1)
- LOC110625986 (protein BUD31 homolog 1)

Identifier: 16.1.3.2
Parent bin: RNA processing > pre-RNA splicing > spliceosome-associated non-snRNP MOS4-associated complex (MAC)
Child terms with annotated genes: RNA processing > pre-RNA splicing > spliceosome-associated non-snRNP MOS4-associated complex (MAC) > associated components > component MAC5 (2); RNA processing > pre-RNA splicing > spliceosome-associated non-snRNP MOS4-associated complex (MAC) > associated components > component Bud13 (1); RNA processing > pre-RNA splicing > spliceosome-associated non-snRNP MOS4-associated complex (MAC) > associated components > component Prp17 (1); RNA processing > pre-RNA splicing > spliceosome-associated non-snRNP MOS4-associated complex (MAC) > associated components > component CWC15 (1); RNA processing > pre-RNA splicing > spliceosome-associated non-snRNP MOS4-associated complex (MAC) > associated components > component SKIP/MAC6 (2); RNA processing > pre-RNA splicing > spliceosome-associated non-snRNP MOS4-associated complex (MAC) > associated components > component MAC7 (1); RNA processing > pre-RNA splicing > spliceosome-associated non-snRNP MOS4-associated complex (MAC) > associated components > component ISY1/MAC8 (1); RNA processing > pre-RNA splicing > spliceosome-associated non-snRNP MOS4-associated complex (MAC) > associated components > component SYF1/MAC9 (2); RNA processing > pre-RNA splicing > spliceosome-associated non-snRNP MOS4-associated complex (MAC) > associated components > component CRN/MAC10 (2); RNA processing > pre-RNA splicing > spliceosome-associated non-snRNP MOS4-associated complex (MAC) > associated components > component SYF2 (1); RNA processing > pre-RNA splicing > spliceosome-associated non-snRNP MOS4-associated complex (MAC) > associated components > component MOS2 (2); RNA processing > pre-RNA splicing > spliceosome-associated non-snRNP MOS4-associated complex (MAC) > associated components > component Bud31 (2)
